Iron-sulfur cluster biosynthesis in Pelobium manganitolerans

Class: Cofactor biosynthesis. Proteins placed by automatic annotation (unreviewed entries).

Member: cysteine desulfurase (EC 2.8.1.7). Genes: iscS (BCY91_04630, A0A419S685)
  (sulfur carrier)-H + L-cysteine = (sulfur carrier)-SH + L-alanine [RHEA:43892]
